A KEGG organism pathway
Organism: Pantoea piersonii (Prokaryotes > Bacteria > Enterobacteria > Pantoea)
The steps and any description are KEGG's general ones. This genome's genes are matched to them by orthology.

Reaction sequence 1 (genes listed for only part of it):
Step 1: D-Glucose 1-phosphate => dTDP-glucose. dTTP + D-Glucose 1-phosphate <=> Diphosphate + dTDP-glucose (R02328, EC 2.7.7.24). Catalysed by glucose-1-phosphate thymidylyltransferase: rfbA (N5580_17460).
Step 2: dTDP-glucose => dTDP-4-oxo-6-deoxy-D-glucose. dTDP-glucose <=> dTDP-4-oxo-6-deoxy-D-glucose + H2O (R06513, EC 4.2.1.46). Catalysed by dTDP-glucose 4,6-dehydratase: rfbB (N5580_17465).
Step 3: dTDP-4-oxo-6-deoxy-D-glucose => dTDP-4-dehydro-beta-L-rhamnose. Reaction R06514. No gene is listed for this step.
Step 4: dTDP-4-dehydro-beta-L-rhamnose => dTDP-L-rhamnose. Reaction R02777. No gene is listed for this step.

Further reactions:
D-Glucose 1-phosphate <=> D-Glucose 6-phosphate (R08639, EC 5.4.2.2). Catalysed by phosphoglucomutase: pgm (N5580_12545).
1D-myo-Inositol 3-phosphate => myo-Inositol. 1D-myo-Inositol 3-phosphate + H2O <=> myo-Inositol + Orthophosphate (R01187, EC 3.1.3.25). Catalysed by myo-inositol-1(or 4)-monophosphatase: suhB (N5580_04350), N5580_12000, N5580_13860.
myo-Inositol => 2,4,6/3,5-Pentahydroxycyclohexanone. myo-Inositol + NAD+ <=> 2,4,6/3,5-Pentahydroxycyclohexanone + NADH + H+ (R01183, EC 1.1.1.18). Catalysed by myo-inositol 2-dehydrogenase / D-chiro-inositol 1-dehydrogenase: N5580_00895, N5580_12955, N5580_16495, N5580_20805.
D-Glucose => D-Glucose 6-phosphate. ATP + D-Glucose <=> ADP + D-Glucose 6-phosphate (R00299, EC 2.7.1.2). Catalysed by glucokinase: glk (N5580_04945).

Compounds on the reference map, across all species:
D-Glucose; D-Glucose 6-phosphate; D-Glucose 1-phosphate; myo-Inositol; Streptomycin; dTDP-4-dehydro-beta-L-rhamnose; 2,4,6/3,5-Pentahydroxycyclohexanone; dTDP-glucose; Streptidine 6-phosphate; Streptomycin 6-phosphate; 1-Amino-1-deoxy-scyllo-inositol; Dihydrostreptomycin 6-phosphate; 1-Amino-1-deoxy-scyllo-inositol 4-phosphate; 1-Guanidino-1-deoxy-scyllo-inositol 4-phosphate; 1D-1-Guanidino-3-amino-1,3-dideoxy-scyllo-inositol; dTDP-L-rhamnose; dTDP-L-dihydrostreptose; 1D-myo-Inositol 3-phosphate; 1-Guanidino-1-deoxy-scyllo-inositol; 1D-1-Guanidino-1-deoxy-3-dehydro-scyllo-inositol; O-(1->4)-alpha-L-Dihydrostreptosyl-streptidine 6-phosphate; NDP-N-methyl-L-glucosamine; N1-Amidinostreptamine 6-phosphate; dTDP-4-oxo-6-deoxy-D-glucose

The pathway described above: Streptomycin biosynthesis - Pantoea piersonii
KEGG pathway kpie00521
Class: Metabolism > Biosynthesis of other secondary metabolites

Streptomycin is an aminocyclitol-aminoglycoside antibiotic produced by Streptomyces griseus. Streptomycin consists of aminocyclitol (streptidine), 6-deoxyhexose (streptose), and N-methyl-L-glucosamine moieties, which are formed by independent biosynthetic pathways. All of the moieties are derived from D-glucose. The streptidine moiety is synthesized via myo-inositol, which is then oxidized at C-1 and transaminated to give scyllo-inosamine. After phosphorylation, the compound is transamidinated by arginine. The same procedure is repeated at the C-3 position. The streptose moiety is made from D-glucose via a dTDP-glucose pathway. The exact biosynthetic route for the N-methyl-L-glucosamine moiety is unknown, though the biosynthetic gene cluster have been proposed.

Related pathways:
Polyketide sugar unit biosynthesis
